One subsystem of AGORA2 Enterococcus dispar ATCC 51266, a genome-scale metabolic model of Enterococcus dispar ATCC 51266, version 2.01: 96 reactions and 6 genes.

1. 3-oxoacyl-[acyl-carrier-protein] synthase (n-C12:1), EC 2.3.1.41
   cis-dec-3-enoyl-[acyl-carrier protein] (n-C10:1) + H+ + Malonyl-[acyl-carrier protein] -> 3-oxo-cis-dodec-5-enoyl-[acyl-carrier protein] + acyl carrier protein + CO2  (cytosol)

2. acyl-[acyl-carrier-protein] synthetase  (n-C18:0), EC 6.2.1.20
   acyl carrier protein + ATP + octadecanoate (n-C18:0) -> AMP + Octadecanoyl-ACP (n-C18:0ACP) + Diphosphate  (cytosol)

3. 3-oxoacyl-[acyl-carrier-protein] synthase (n-C16:1), EC 2.3.1.41
   H+ + Malonyl-[acyl-carrier protein] + cis-tetradec-7-enoyl-[acyl-carrier protein] (n-C14:1) -> 3-oxo-cis-palm-9-eoyl-[acyl-carrier protein] + acyl carrier protein + CO2  (cytosol)

4. 3-oxoacyl-[acyl-carrier-protein] synthase (n-C18:1), EC 2.3.1.41
   H+ + cis-hexadec-9-enoyl-[acyl-carrier protein] (n-C16:1) + Malonyl-[acyl-carrier protein] -> 3-oxo-cis-vacc-11-enoyl-[acyl-carrier protein] + acyl carrier protein + CO2  (cytosol)

5. 2-methylpropionyl-ACPmalonyl-[acyl-carrier-protein] C-acyltransferase (decarboxylating), EC 2.3.1.41
   2-methylpropionyl-ACP,isobutyryl-ACP + H+ + Malonyl-[acyl-carrier protein] -> 4-methyl-3-oxo-pentanoyl-ACP + acyl carrier protein + CO2  (cytosol)
   Genes: g.29867.CDS.594 and g.29867.CDS.721

6. 4-methyl-3-oxo-pentanoyl-ACPNADP+ oxidoreductase, EC 1.1.1.100
   4-methyl-3-oxo-pentanoyl-ACP + H+ + NADPH <-> 4-methyl-3-hydroxy-pentanoyl-ACP + NADP+  (cytosol)
   Genes: g.29867.CDS.1295 or g.29867.CDS.1884 or g.29867.CDS.645

7. 3-methylbutanoyl-ACPmalonyl-[acyl-carrier-protein] C-acyltransferase (decarboxylating), EC 2.3.1.41
   3-methylbutanoyl-ACP,isovaleryl-ACP + H+ + Malonyl-[acyl-carrier protein] -> 5-methyl-3-oxo-hexanoyl-ACP + acyl carrier protein + CO2  (cytosol)
   Genes: g.29867.CDS.721 and g.29867.CDS.594

8. 5-methyl-3-oxo-hexanoyl-ACPNADP+ oxidoreductase, EC 1.1.1.100
   5-methyl-3-oxo-hexanoyl-ACP + H+ + NADPH <-> 5-methyl-3-hydroxy-hexanoyl-ACP + NADP+  (cytosol)
   Genes: g.29867.CDS.1295 or g.29867.CDS.645 or g.29867.CDS.1884

9. 5-methyl-3-hydroxy-hexanoyl-ACP hydro-lyase, EC 4.2.1.59
   5-methyl-3-hydroxy-hexanoyl-ACP -> 5-methyl-trans-hex-2-enoyl-ACP + H2O  (cytosol)

10. 5-methyl-trans-hex-2-enoyl-ACPNAD+ oxidoreductase (A-specific), EC 1.3.1.9
   5-methyl-trans-hex-2-enoyl-ACP + H+ + NADH -> 5-methyl-hexanoyl-ACP + NAD+  (cytosol)
   Genes: g.29867.CDS.823

11. 5-methyl-hexanoyl-ACPmalonyl-[acyl-carrier-protein] C-acyltransferase (decarboxylating), EC 2.3.1.41
   5-methyl-hexanoyl-ACP + H+ + Malonyl-[acyl-carrier protein] -> 7-methyl-3-oxo-octanoyl-ACP + acyl carrier protein + CO2  (cytosol)
   Genes: g.29867.CDS.594 and g.29867.CDS.721

12. 7-methyl-3-oxo-octanoyl-ACPNADP+ oxidoreductase, EC 1.1.1.100
   7-methyl-3-oxo-octanoyl-ACP + H+ + NADPH <-> 7-methyl-3-hydroxy-octanoyl-ACP + NADP+  (cytosol)
   Genes: g.29867.CDS.1884 or g.29867.CDS.645 or g.29867.CDS.1295

13. 7-methyl-3-hydroxy-octanoyl-ACP hydro-lyase, EC 4.2.1.59
   7-methyl-3-hydroxy-octanoyl-ACP -> 7-methyl-trans-oct-2-enoyl-ACP + H2O  (cytosol)

14. 7-methyl-trans-oct-2-enoyl-ACPNAD+ oxidoreductase (A-specific), EC 1.3.1.9
   7-methyl-trans-oct-2-enoyl-ACP + H+ + NADH -> 7-methyl-octanoyl-ACP + NAD+  (cytosol)
   Genes: g.29867.CDS.823

15. 7-methyl-octanoyl-ACPmalonyl-[acyl-carrier-protein] C-acyltransferase (decarboxylating), EC 2.3.1.41
   7-methyl-octanoyl-ACP + H+ + Malonyl-[acyl-carrier protein] -> 9-methyl-3-oxo-decanoyl-ACP + acyl carrier protein + CO2  (cytosol)
   Genes: g.29867.CDS.721 and g.29867.CDS.594

16. 9-methyl-3-oxo-decanoyl-ACPNADP+ oxidoreductase, EC 1.1.1.100
   9-methyl-3-oxo-decanoyl-ACP + H+ + NADPH <-> 9-methyl-3-hydroxy-decanoyl-ACP + NADP+  (cytosol)
   Genes: g.29867.CDS.1295 or g.29867.CDS.1884 or g.29867.CDS.645

17. 9-methyl-3-hydroxy-decanoyl-ACP hydro-lyase, EC 4.2.1.59
   9-methyl-3-hydroxy-decanoyl-ACP -> 9-methyl-trans-dec-2-enoyl-ACP + H2O  (cytosol)

18. 9-methyl-trans-dec-2-enoyl-ACPNAD+ oxidoreductase (A-specific), EC 1.3.1.9
   9-methyl-trans-dec-2-enoyl-ACP + H+ + NADH -> 9-methyl-decanoyl-ACP + NAD+  (cytosol)
   Genes: g.29867.CDS.823

19. 9-methyl-decanoyl-ACPmalonyl-[acyl-carrier-protein] C-acyltransferase (decarboxylating), EC 2.3.1.41
   9-methyl-decanoyl-ACP + H+ + Malonyl-[acyl-carrier protein] -> 11-methyl-3-oxo-dodecanoyl-ACP + acyl carrier protein + CO2  (cytosol)
   Genes: g.29867.CDS.721 and g.29867.CDS.594

20. 11-methyl-3-oxo-dodecanoyl-ACPNADP+ oxidoreductase, EC 1.1.1.100
   11-methyl-3-oxo-dodecanoyl-ACP + H+ + NADPH <-> 11-methyl-3-hydroxy-dodecanoyl-ACP + NADP+  (cytosol)
   Genes: g.29867.CDS.1295 or g.29867.CDS.1884 or g.29867.CDS.645

21. 11-methyl-3-hydroxy-dodecanoyl-ACP hydro-lyase, EC 4.2.1.59
   11-methyl-3-hydroxy-dodecanoyl-ACP -> 11-methyl-trans-dodec-2-enoyl-ACP + H2O  (cytosol)

22. 11-methyl-trans-dodec-2-enoyl-ACPNAD+ oxidoreductase (A-specific), EC 1.3.1.9
   11-methyl-trans-dodec-2-enoyl-ACP + H+ + NADH -> 11-methyl-dodecanoyl-ACP + NAD+  (cytosol)
   Genes: g.29867.CDS.823

23. 11-methyl-dodecanoyl-ACPmalonyl-[acyl-carrier-protein] C-acyltransferase (decarboxylating), EC 2.3.1.41
   11-methyl-dodecanoyl-ACP + H+ + Malonyl-[acyl-carrier protein] -> 13-methyl-3-oxo-tetra-decanoyl-ACP + acyl carrier protein + CO2  (cytosol)
   Genes: g.29867.CDS.594 and g.29867.CDS.721

24. 13-methyl-3-oxo-tetra-decanoyl-ACPNADP+ oxidoreductase, EC 1.1.1.100
   13-methyl-3-oxo-tetra-decanoyl-ACP + H+ + NADPH <-> 13-methyl-3-hydroxy-tetra-decanoyl-ACP + NADP+  (cytosol)
   Genes: g.29867.CDS.1884 or g.29867.CDS.645 or g.29867.CDS.1295

25. 13-methyl-3-hydroxy-tetra-decanoyl-ACP hydro-lyase, EC 4.2.1.59
   13-methyl-3-hydroxy-tetra-decanoyl-ACP -> 13-methyl-trans-tetra-dec-2-enoyl-ACP + H2O  (cytosol)

26. 13-methyl-trans-tetra-dec-2-enoyl-ACPNAD+ oxidoreductase (A-specific), EC 1.3.1.9
   13-methyl-trans-tetra-dec-2-enoyl-ACP + H+ + NADH -> 13-methyl-tetra-decanoyl-ACP + NAD+  (cytosol)
   Genes: g.29867.CDS.823

27. 13-methyl-tetra-decanoyl-ACPmalonyl-[acyl-carrier-protein] C-acyltransferase (decarboxylating), EC 2.3.1.41
   13-methyl-tetra-decanoyl-ACP + H+ + Malonyl-[acyl-carrier protein] -> 15-methyl-3-oxo-hexa-decanoyl-ACP + acyl carrier protein + CO2  (cytosol)
   Genes: g.29867.CDS.721 and g.29867.CDS.594

28. 15-methyl-3-oxo-hexa-decanoyl-ACPNADP+ oxidoreductase, EC 1.1.1.100
   15-methyl-3-oxo-hexa-decanoyl-ACP + H+ + NADPH <-> 15-methyl-3-hydroxy-hexa-decanoyl-ACP + NADP+  (cytosol)
   Genes: g.29867.CDS.645 or g.29867.CDS.1884 or g.29867.CDS.1295

29. 15-methyl-3-hydroxy-hexa-decanoyl-ACP hydro-lyase, EC 4.2.1.59
   15-methyl-3-hydroxy-hexa-decanoyl-ACP -> 15-methyl-trans-hexa-dec-2-enoyl-ACP + H2O  (cytosol)

30. 15-methyl-trans-hexa-dec-2-enoyl-ACPNAD+ oxidoreductase (A-specific), EC 1.3.1.9
   15-methyl-trans-hexa-dec-2-enoyl-ACP + H+ + NADH -> 15-methyl-hexa-decanoyl-ACP + NAD+  (cytosol)
   Genes: g.29867.CDS.823

31. 4-methyl-3-oxo-hexanoyl-ACPmalonyl-[acyl-carrier-protein] C-acyltransferase (decarboxylating), EC 2.3.1.41
   2-methylbutanoyl-ACP,2-methylbutyryl-ACP + H+ + Malonyl-[acyl-carrier protein] -> 4-methyl-3-oxo-hexanoyl-ACP + acyl carrier protein + CO2  (cytosol)
   Genes: g.29867.CDS.594 and g.29867.CDS.721

32. 4-methyl-3-oxo-hexanoyl-ACPNADP+ oxidoreductase, EC 1.1.1.100
   4-methyl-3-oxo-hexanoyl-ACP + H+ + NADPH <-> 4-methyl-3-hydroxy-hexanoyl-ACP + NADP+  (cytosol)
   Genes: g.29867.CDS.1295 or g.29867.CDS.645 or g.29867.CDS.1884

33. 4-methyl-3-hydroxy-hexanoyl-ACP hydro-lyase, EC 4.2.1.59
   4-methyl-3-hydroxy-hexanoyl-ACP -> 4-methyl-trans-hex-2-enoyl-ACP + H2O  (cytosol)

34. 4-methyl-trans-hex-2-enoyl-ACPNAD+ oxidoreductase (A-specific), EC 1.3.1.9
   4-methyl-trans-hex-2-enoyl-ACP + H+ + NADH -> 4-methyl-hexanoyl-ACP + NAD+  (cytosol)
   Genes: g.29867.CDS.823

35. 4-methyl-hexanoyl-ACPmalonyl-[acyl-carrier-protein] C-acyltransferase (decarboxylating), EC 2.3.1.41
   4-methyl-hexanoyl-ACP + H+ + Malonyl-[acyl-carrier protein] -> 6-methyl-3-oxo-octanoyl-ACP + acyl carrier protein + CO2  (cytosol)
   Genes: g.29867.CDS.721 and g.29867.CDS.594

36. 6-methyl-3-oxo-octanoyl-ACPNADP+ oxidoreductase, EC 1.1.1.100
   6-methyl-3-oxo-octanoyl-ACP + H+ + NADPH <-> 6-methyl-3-hydroxy-octanoyl-ACP + NADP+  (cytosol)
   Genes: g.29867.CDS.1295 or g.29867.CDS.1884 or g.29867.CDS.645

37. 6-methyl-3-hydroxy-octanoyl-ACP hydro-lyase, EC 4.2.1.59
   6-methyl-3-hydroxy-octanoyl-ACP -> 6-methyl-trans-oct-2-enoyl-ACP + H2O  (cytosol)

38. 6-methyl-trans-oct-2-enoyl-ACPNAD+ oxidoreductase (A-specific), EC 1.3.1.9
   6-methyl-trans-oct-2-enoyl-ACP + H+ + NADH -> 6-methyl-octanoyl-ACP + NAD+  (cytosol)
   Genes: g.29867.CDS.823

39. 6-methyl-octanoyl-ACPmalonyl-[acyl-carrier-protein] C-acyltransferase (decarboxylating), EC 2.3.1.41
   6-methyl-octanoyl-ACP + H+ + Malonyl-[acyl-carrier protein] -> 8-methyl-3-oxo-decanoyl-ACP + acyl carrier protein + CO2  (cytosol)
   Genes: g.29867.CDS.721 and g.29867.CDS.594

40. 8-methyl-3-oxo-decanoyl-ACPNADP+ oxidoreductase, EC 1.1.1.100
   8-methyl-3-oxo-decanoyl-ACP + H+ + NADPH <-> 8-methyl-3-hydroxy-decanoyl-ACP + NADP+  (cytosol)
   Genes: g.29867.CDS.1295 or g.29867.CDS.1884 or g.29867.CDS.645

41. 8-methyl-3-hydroxy-decanoyl-ACP hydro-lyase, EC 4.2.1.59
   8-methyl-3-hydroxy-decanoyl-ACP -> 8-methyl-trans-dec-2-enoyl-ACP + H2O  (cytosol)

42. 8-methyl-trans-dec-2-enoyl-ACPNAD+ oxidoreductase (A-specific), EC 1.3.1.9
   8-methyl-trans-dec-2-enoyl-ACP + H+ + NADH -> 8-methyl-decanoyl-ACP + NAD+  (cytosol)
   Genes: g.29867.CDS.823

43. 8-methyl-decanoyl-ACPmalonyl-[acyl-carrier-protein] C-acyltransferase (decarboxylating), EC 2.3.1.41
   8-methyl-decanoyl-ACP + H+ + Malonyl-[acyl-carrier protein] -> 10-methyl-3-oxo-dodecanoyl-ACP + acyl carrier protein + CO2  (cytosol)
   Genes: g.29867.CDS.594 and g.29867.CDS.721

44. 10-methyl-3-oxo-dodecanoyl-ACPNADP+ oxidoreductase, EC 1.1.1.100
   10-methyl-3-oxo-dodecanoyl-ACP + H+ + NADPH <-> 10-methyl-3-hydroxy-dodecanoyl-ACP + NADP+  (cytosol)
   Genes: g.29867.CDS.1884 or g.29867.CDS.645 or g.29867.CDS.1295

45. 10-methyl-3-hydroxy-dodecanoyl-ACP hydro-lyase, EC 4.2.1.59
   10-methyl-3-hydroxy-dodecanoyl-ACP -> 10-methyl-trans-dodec-2-enoyl-ACP + H2O  (cytosol)

46. 10-methyl-trans-dodec-2-enoyl-ACPNAD+ oxidoreductase (A-specific), EC 1.3.1.9
   10-methyl-trans-dodec-2-enoyl-ACP + H+ + NADH -> 10-methyl-dodecanoyl-ACP + NAD+  (cytosol)
   Genes: g.29867.CDS.823

47. 10-methyl-dodecanoyl-ACPmalonyl-[acyl-carrier-protein] C-acyltransferase (decarboxylating), EC 2.3.1.41
   10-methyl-dodecanoyl-ACP + H+ + Malonyl-[acyl-carrier protein] -> 12-methyl-3-oxo-tetra-decanoyl-ACP + acyl carrier protein + CO2  (cytosol)
   Genes: g.29867.CDS.721 and g.29867.CDS.594

48. 12-methyl-3-oxo-tetra-decanoyl-ACPNADP+ oxidoreductase, EC 1.1.1.100
   12-methyl-3-oxo-tetra-decanoyl-ACP + H+ + NADPH <-> 12-methyl-3-hydroxy-tetra-decanoyl-ACP + NADP+  (cytosol)
   Genes: g.29867.CDS.1884 or g.29867.CDS.645 or g.29867.CDS.1295

49. 12-methyl-3-hydroxy-tetra-decanoyl-ACP hydro-lyase, EC 4.2.1.59
   12-methyl-3-hydroxy-tetra-decanoyl-ACP -> 12-methyl-trans-tetra-dec-2-enoyl-ACP + H2O  (cytosol)

50. 12-methyl-trans-tetra-dec-2-enoyl-ACPNAD+ oxidoreductase (A-specific), EC 1.3.1.9
   12-methyl-trans-tetra-dec-2-enoyl-ACP + H+ + NADH -> 12-methyl-tetra-decanoyl-ACP + NAD+  (cytosol)
   Genes: g.29867.CDS.823

51. 12-methyl-tetra-decanoyl-ACPmalonyl-[acyl-carrier-protein] C-acyltransferase (decarboxylating), EC 2.3.1.41
   12-methyl-tetra-decanoyl-ACP + H+ + Malonyl-[acyl-carrier protein] -> 14-methyl-3-oxo-hexa-decanoyl-ACP + acyl carrier protein + CO2  (cytosol)
   Genes: g.29867.CDS.721 and g.29867.CDS.594

52. 14-methyl-3-oxo-hexa-decanoyl-ACPNADP+ oxidoreductase, EC 1.1.1.100
   14-methyl-3-oxo-hexa-decanoyl-ACP + H+ + NADPH <-> 14-methyl-3-hydroxy-hexa-decanoyl-ACP + NADP+  (cytosol)
   Genes: g.29867.CDS.1884 or g.29867.CDS.645 or g.29867.CDS.1295

53. 14-methyl-3-hydroxy-hexa-decanoyl-ACP hydro-lyase, EC 4.2.1.59
   14-methyl-3-hydroxy-hexa-decanoyl-ACP -> 14-methyl-trans-hexa-dec-2-enoyl-ACP + H2O  (cytosol)

54. 14-methyl-trans-hexa-dec-2-enoyl-ACPNAD+ oxidoreductase (A-specific), EC 1.3.1.9
   14-methyl-trans-hexa-dec-2-enoyl-ACP + H+ + NADH -> 14-methyl-hexa-decanoyl-ACP + NAD+  (cytosol)
   Genes: g.29867.CDS.823

55. enoyl-[acyl-carrier-protein] reductase (NADH) (n-C10:0), EC 1.3.1.9
   H+ + NADH + trans-Dec-2-enoyl-[acyl-carrier protein] -> Decanoyl-ACP (n-C10:0ACP) + NAD+  (cytosol)
   Genes: g.29867.CDS.823

56. 3-oxoacyl-[acyl-carrier-protein] synthase (n-C12:0), EC 2.3.1.41
   Decanoyl-ACP (n-C10:0ACP) + H+ + Malonyl-[acyl-carrier protein] -> 3-Oxododecanoyl-[acyl-carrier protein] + acyl carrier protein + CO2  (cytosol)
   Genes: g.29867.CDS.594 and g.29867.CDS.721

57. 3-oxoacyl-[acyl-carrier-protein] reductase (n-C12:0), EC 1.1.1.100
   3-Oxododecanoyl-[acyl-carrier protein] + H+ + NADPH <-> (R)-3-Hydroxydodecanoyl-[acyl-carrier protein] + NADP+  (cytosol)
   Genes: g.29867.CDS.1295 or g.29867.CDS.645 or g.29867.CDS.1884

58. 10-methyl-trans-undec-2-enoyl-ACPNAD+ oxidoreductase (A-specific), EC 1.3.1.9
   10-methyl-trans-undec-2-enoyl-ACP + H+ + NADH -> 10-methyl-undecanoyl-ACP + NAD+  (cytosol)
   Genes: g.29867.CDS.823

59. 10-methyl-undecanoyl-ACPmalonyl-[acyl-carrier-protein] C-acyltransferase (decarboxylating), EC 2.3.1.41
   10-methyl-undecanoyl-ACP + H+ + Malonyl-[acyl-carrier protein] -> 12-methyl-3-oxo-tridecanoyl-ACP + acyl carrier protein + CO2  (cytosol)
   Genes: g.29867.CDS.721 and g.29867.CDS.594

60. 12-methyl-3-oxo-tridecanoyl-ACPNADP+ oxidoreductase, EC 1.1.1.100
   12-methyl-3-oxo-tridecanoyl-ACP + H+ + NADPH <-> 12-methyl-3-hydroxy-tridecanoyl-ACP + NADP+  (cytosol)
   Genes: g.29867.CDS.1884 or g.29867.CDS.645 or g.29867.CDS.1295

61. enoyl-[acyl-carrier-protein] reductase (NADH) (n-C12:0), EC 1.3.1.9
   H+ + NADH + trans-Dodec-2-enoyl-[acyl-carrier protein] -> Dodecanoyl-ACP (n-C12:0ACP) + NAD+  (cytosol)
   Genes: g.29867.CDS.823

62. 3-oxoacyl-[acyl-carrier-protein] synthase (n-C14:0), EC 2.3.1.41
   Dodecanoyl-ACP (n-C12:0ACP) + H+ + Malonyl-[acyl-carrier protein] -> 3-Oxotetradecanoyl-[acyl-carrier protein] + acyl carrier protein + CO2  (cytosol)
   Genes: g.29867.CDS.594 and g.29867.CDS.721

63. 3-oxoacyl-[acyl-carrier-protein] reductase (n-C14:0), EC 1.1.1.100
   3-Oxotetradecanoyl-[acyl-carrier protein] + H+ + NADPH <-> (R)-3-Hydroxytetradecanoyl-[acyl-carrier protein] + NADP+  (cytosol)
   Genes: g.29867.CDS.645 or g.29867.CDS.1884 or g.29867.CDS.1295

64. enoyl-[acyl-carrier-protein] reductase (NADH) (n-C12:1), EC 1.3.1.9
   H+ + NADH + trans-3-cis-5-dodecenoyl-[acyl-carrier protein] -> cis-dodec-5-enoyl-[acyl-carrier protein] (n-C12:1) + NAD+  (cytosol)

65. 3-oxoacyl-[acyl-carrier-protein] synthase (n-C14:1), EC 2.3.1.41
   cis-dodec-5-enoyl-[acyl-carrier protein] (n-C12:1) + H+ + Malonyl-[acyl-carrier protein] -> 3-oxo-cis-myristol-7-eoyl-[acyl-carrier protein] + acyl carrier protein + CO2  (cytosol)

66. 12-methyl-trans-tridec-2-enoyl-ACPNAD+ oxidoreductase (A-specific), EC 1.3.1.9
   12-methyl-trans-tridec-2-enoyl-ACP + H+ + NADH -> 12-methyl-tridecanoyl-ACP + NAD+  (cytosol)
   Genes: g.29867.CDS.823

67. 12-methyl-tridecanoyl-ACPmalonyl-[acyl-carrier-protein] C-acyltransferase (decarboxylating), EC 2.3.1.41
   12-methyl-tridecanoyl-ACP + H+ + Malonyl-[acyl-carrier protein] -> 14-methyl-3-oxo-pentadecanoyl-ACP + acyl carrier protein + CO2  (cytosol)
   Genes: g.29867.CDS.721 and g.29867.CDS.594

68. 14-methyl-3-oxo-pentadecanoyl-ACPNADP+ oxidoreductase, EC 1.1.1.100
   14-methyl-3-oxo-pentadecanoyl-ACP + H+ + NADPH <-> 14-methyl-3-hydroxy-pentadecanoyl-ACP + NADP+  (cytosol)
   Genes: g.29867.CDS.1295 or g.29867.CDS.1884 or g.29867.CDS.645

69. enoyl-[acyl-carrier-protein] reductase (NADH) (n-C14:0), EC 1.3.1.9
   H+ + NADH + trans-Tetradec-2-enoyl-[acyl-carrier protein] -> Myristoyl-ACP (n-C14:0ACP) + NAD+  (cytosol)
   Genes: g.29867.CDS.823

70. 3-oxoacyl-[acyl-carrier-protein] synthase (n-C16:0), EC 2.3.1.41
   H+ + Malonyl-[acyl-carrier protein] + Myristoyl-ACP (n-C14:0ACP) -> 3-Oxohexadecanoyl-[acyl-carrier protein] + acyl carrier protein + CO2  (cytosol)
   Genes: g.29867.CDS.594 and g.29867.CDS.721

71. 3-oxoacyl-[acyl-carrier-protein] reductase (n-C16:0), EC 1.1.1.100
   3-Oxohexadecanoyl-[acyl-carrier protein] + H+ + NADPH <-> R-3-hydroxypalmitoyl-[acyl-carrier protein] + NADP+  (cytosol)
   Genes: g.29867.CDS.1884 or g.29867.CDS.645 or g.29867.CDS.1295

72. 14-methyl-trans-pentadec-2-enoyl-ACPNAD+ oxidoreductase (A-specific), EC 1.3.1.9
   14-methyl-trans-pentadec-2-enoyl-ACP + H+ + NADH -> 14-methyl-pentadecanoyl-ACP + NAD+  (cytosol)
   Genes: g.29867.CDS.823

73. enoyl-[acyl-carrier-protein] reductase (NADH) (n-C16:0), EC 1.3.1.9
   H+ + NADH + trans-Hexadec-2-enoyl-[acyl-carrier protein] -> NAD+ + Palmitoyl-ACP (n-C16:0ACP)  (cytosol)
   Genes: g.29867.CDS.823

74. 3-oxoacyl-[acyl-carrier-protein] synthase (n-C18:0), EC 2.3.1.41
   H+ + Malonyl-[acyl-carrier protein] + Palmitoyl-ACP (n-C16:0ACP) -> 3-Oxooctadecanoyl-[acyl-carrier protein] + acyl carrier protein + CO2  (cytosol)
   Genes: g.29867.CDS.721 and g.29867.CDS.594

75. 3-oxoacyl-[acyl-carrier-protein] reductase (n-C18:0), EC 1.1.1.100
   3-Oxooctadecanoyl-[acyl-carrier protein] + H+ + NADPH <-> (R)-3-Hydroxyoctadecanoyl-[acyl-carrier protein] + NADP+  (cytosol)
   Genes: g.29867.CDS.1884 or g.29867.CDS.645 or g.29867.CDS.1295

76. enoyl-[acyl-carrier-protein] reductase (NADH) (n-C18:0), EC 1.3.1.9
   H+ + NADH + trans-octadec-2-enoyl-[acyl-carrier protein] -> NAD+ + Octadecanoyl-ACP (n-C18:0ACP)  (cytosol)
   Genes: g.29867.CDS.823

77. enoyl-[acyl-carrier-protein] reductase (NADH) (n-C4:0), EC 1.3.1.9
   But-2-enoyl-[acyl-carrier protein] + H+ + NADH -> Butyryl-ACP (n-C4:0ACP) + NAD+  (cytosol)
   Genes: g.29867.CDS.823

78. 3-oxoacyl-[acyl-carrier-protein] synthase (n-C6:0), EC 2.3.1.41
   Butyryl-ACP (n-C4:0ACP) + H+ + Malonyl-[acyl-carrier protein] -> 3-Oxohexanoyl-[acyl-carrier protein] + acyl carrier protein + CO2  (cytosol)
   Genes: g.29867.CDS.721 and g.29867.CDS.594

79. 3-oxoacyl-[acyl-carrier-protein] reductase (n-C6:0), EC 1.1.1.100
   3-Oxohexanoyl-[acyl-carrier protein] + H+ + NADPH <-> (R)-3-Hydroxyhexanoyl-[acyl-carrier protein] + NADP+  (cytosol)
   Genes: g.29867.CDS.1884 or g.29867.CDS.645 or g.29867.CDS.1295

80. 4-methyl-trans-pent-2-enoyl-ACPNAD+ oxidoreductase (A-specific), EC 1.3.1.9
   4-methyl-trans-pent-2-enoyl-ACP + H+ + NADH -> 4-methyl-pentanoyl-ACP + NAD+  (cytosol)
   Genes: g.29867.CDS.823

81. 4-methyl-pentanoyl-ACPmalonyl-[acyl-carrier-protein] C-acyltransferase (decarboxylating), EC 2.3.1.41
   4-methyl-pentanoyl-ACP + H+ + Malonyl-[acyl-carrier protein] -> 6-methyl-3-oxo-heptanoyl-ACP + acyl carrier protein + CO2  (cytosol)
   Genes: g.29867.CDS.721 and g.29867.CDS.594

82. 6-methyl-3-oxo-heptanoyl-ACPNADP+ oxidoreductase, EC 1.1.1.100
   6-methyl-3-oxo-heptanoyl-ACP + H+ + NADPH <-> 6-methyl-3-hydroxy-heptanoyl-ACP + NADP+  (cytosol)
   Genes: g.29867.CDS.1295 or g.29867.CDS.1884 or g.29867.CDS.645

83. enoyl-[acyl-carrier-protein] reductase (NADH) (n-C6:0), EC 1.3.1.9
   H+ + NADH + trans-Hex-2-enoyl-[acyl-carrier protein] -> Hexanoyl-ACP (n-C6:0ACP) + NAD+  (cytosol)
   Genes: g.29867.CDS.823

84. 3-oxoacyl-[acyl-carrier-protein] synthase (n-C8:0), EC 2.3.1.41
   H+ + Hexanoyl-ACP (n-C6:0ACP) + Malonyl-[acyl-carrier protein] -> 3-Oxooctanoyl-[acyl-carrier protein] + acyl carrier protein + CO2  (cytosol)
   Genes: g.29867.CDS.721 and g.29867.CDS.594

85. 3-oxoacyl-[acyl-carrier-protein] reductase (n-C8:0), EC 1.1.1.100
   3-Oxooctanoyl-[acyl-carrier protein] + H+ + NADPH <-> (R)-3-Hydroxyoctanoyl-[acyl-carrier protein] + NADP+  (cytosol)
   Genes: g.29867.CDS.1295 or g.29867.CDS.1884 or g.29867.CDS.645

86. 6-methyl-trans-hept-2-enoyl-ACPNAD+ oxidoreductase (A-specific), EC 1.3.1.9
   6-methyl-trans-hept-2-enoyl-ACP + H+ + NADH -> 6-methyl-heptanoyl-ACP + NAD+  (cytosol)
   Genes: g.29867.CDS.823

87. 6-methyl-heptanoyl-ACPmalonyl-[acyl-carrier-protein] C-acyltransferase (decarboxylating), EC 2.3.1.41
   6-methyl-heptanoyl-ACP + H+ + Malonyl-[acyl-carrier protein] -> 8-methyl-3-oxo-nonanoyl-ACP + acyl carrier protein + CO2  (cytosol)
   Genes: g.29867.CDS.721 and g.29867.CDS.594

88. 8-methyl-3-oxo-nonanoyl-ACPNADP+ oxidoreductase, EC 1.1.1.100
   8-methyl-3-oxo-nonanoyl-ACP + H+ + NADPH <-> 8-methyl-3-hydroxy-nonanoyl-ACP + NADP+  (cytosol)
   Genes: g.29867.CDS.645 or g.29867.CDS.1884 or g.29867.CDS.1295

89. enoyl-[acyl-carrier-protein] reductase (NADH) (n-C8:0), EC 1.3.1.9
   H+ + NADH + trans-Oct-2-enoyl-[acyl-carrier protein] -> NAD+ + Octanoyl-ACP (n-C8:0ACP)  (cytosol)
   Genes: g.29867.CDS.823

90. 3-oxoacyl-[acyl-carrier-protein] synthase (n-C10:0), EC 2.3.1.41
   H+ + Malonyl-[acyl-carrier protein] + Octanoyl-ACP (n-C8:0ACP) -> 3-Oxodecanoyl-[acyl-carrier protein] + acyl carrier protein + CO2  (cytosol)
   Genes: g.29867.CDS.721 and g.29867.CDS.594

91. 3-oxoacyl-[acyl-carrier-protein] reductase (n-C10:0), EC 1.1.1.100
   3-Oxodecanoyl-[acyl-carrier protein] + H+ + NADPH <-> (R)-3-Hydroxydecanoyl-[acyl-carrier protein] + NADP+  (cytosol)
   Genes: g.29867.CDS.645 or g.29867.CDS.1884 or g.29867.CDS.1295

92. 8-methyl-trans-non-2-enoyl-ACPNAD+ oxidoreductase (A-specific), EC 1.3.1.9
   8-methyl-trans-non-2-enoyl-ACP + H+ + NADH -> 8-methyl-nonanoyl-ACP + NAD+  (cytosol)
   Genes: g.29867.CDS.823

93. 8-methyl-nonanoyl-ACPmalonyl-[acyl-carrier-protein] C-acyltransferase (decarboxylating), EC 2.3.1.41
   8-methyl-nonanoyl-ACP + H+ + Malonyl-[acyl-carrier protein] -> 10-methyl-3-oxo-undecanoyl-ACP + acyl carrier protein + CO2  (cytosol)
   Genes: g.29867.CDS.594 and g.29867.CDS.721

94. 10-methyl-3-oxo-undecanoyl-ACPNADP+ oxidoreductase, EC 1.1.1.100
   10-methyl-3-oxo-undecanoyl-ACP + H+ + NADPH <-> 10-methyl-3-hydroxy-undecanoyl-ACP + NADP+  (cytosol)
   Genes: g.29867.CDS.1884 or g.29867.CDS.645 or g.29867.CDS.1295

95. beta-ketoacyl-ACP synthase, EC 2.3.1.41
   Acetyl-ACP + H+ + Malonyl-[acyl-carrier protein] -> acyl carrier protein + Acetoacetyl-ACP + CO2  (cytosol)
   Genes: g.29867.CDS.594 and g.29867.CDS.721

96. 3-oxoacyl-[acyl-carrier-protein] reductase (n-C4:0), EC 1.1.1.100
   Acetoacetyl-ACP + H+ + NADPH <-> (3R)-3-Hydroxyacyl-[acyl-carrier protein] + NADP+  (cytosol)
   Genes: g.29867.CDS.1884 or g.29867.CDS.645 or g.29867.CDS.1295

Genes: g.29867.CDS.645, g.29867.CDS.1884, g.29867.CDS.1295, g.29867.CDS.721, g.29867.CDS.594, g.29867.CDS.823

Subsystem: Fatty acid synthesis